Butanoate metabolism in Macaca mulatta
Subsystem of 9544 (GEMsforTrophicLevels), a genome-scale metabolic model of Macaca mulatta. It holds 9 reactions and 24 genes.

- AKG + FADH2 -> 2-hydroxyglutarate + FAD in the cytosol. HMR_0718 (EC 1.1.99.2), encoded by L2HGDH.
- AKG + H+ + NADH -> 2-hydroxyglutarate + NAD+ in the cytosol. HMR_0719 (EC 1.1.1.95), encoded by PHGDH.
- acetoacetate + ATP + CoA -> acetoacetyl-CoA + AMP + PPi in the cytosol. HMR_1436 (EC 6.2.1.16), encoded by AACS. PMID 4073493.
- acetoacetyl-CoA + CoA <-> 2 acetyl-CoA in the cytosol. HMR_1434 (EC 2.3.1.9), encoded by ACAT2 or LOC708750. PMID 10064897, 10806397, 1121274, 11330060, 15733928, 1679347, 16927236, 17236799, 1735445, 1979337, 3194209, 6131897, 6378901, 7911016, 8241273.
- butyryl-CoA + FAD -> crotonyl-CoA + FADH2 in the mitochondria. HMR_3163 (EC 1.3.99.3), encoded by ACADSB or ACAD9 or ACAD8 or ACADM or ENSMMUG00000008336 or ACADS or ACAD11. PMID 13295225, 3597357.
- (R)-3-hydroxybutanoyl-CoA <-> crotonyl-CoA + H2O in the mitochondria. HMR_7709 (EC 4.2.1.55), encoded by ECHDC2.
- (R)-3-hydroxybutanoate + NAD+ <-> acetoacetate + H+ + NADH in the mitochondria. HMR_4461 (EC 1.1.1.30), encoded by BDH1 or BDH2. PMID 1639787, 3355176, 3705199, 475768, 719045, 7686368, 8608144, 8679568.
- acetoacetyl-CoA + acetyl-CoA + H2O -> CoA + H+ + HMG-CoA in the peroxisome. HMR_4604 (EC 2.3.3.10), encoded by HMGCS1. PMID 11087424, 11108725, 1358203, 7893153.
- 2-hydroxybutyrate + NAD+ <-> 2-oxobutyrate + H+ + NADH in the cytosol. HMR_5351 (EC 1.1.1.27), encoded by UEVLD or LOC706110 or LDHAL6A or LDHC or LOC693802 or ENSMMUG00000028941 or ENSMMUG00000031412 or LDHAL6B.